(R)-mevalonate degradation in Lactobacillus apis

Class: Metabolic intermediate metabolism. Proteins placed by automatic annotation (unreviewed entries).

Sub-pathway: (S)-3-hydroxy-3-methylglutaryl-CoA from (R)-mevalonate
Step 1 of 1: hydroxymethylglutaryl-CoA reductase (EC 1.1.1.88). Genes: JF72_04000 (A0A0F4LS12)
  (R)-mevalonate + 2 NAD(+) + CoA = (3S)-3-hydroxy-3-methylglutaryl-CoA + 2 NADH + 2 H(+) [RHEA:14833]
